Acetoin degradation in Litoreibacter janthinus

Class: Ketone degradation. Proteins placed by automatic annotation (unreviewed entries).

Other members. Genes: SAMN04488002_3441 (A0A1I6HU99)
